Citrate cycle (TCA cycle) - Yersinia pseudotuberculosis IP 31758 (serotype O:1b)
KEGG pathway ypi00020
Organism: Yersinia pseudotuberculosis IP 31758 (serotype O:1b) (Prokaryotes > Bacteria > Enterobacteria > Yersinia)
Derived from the reference map by orthology, which does not show that the pathway is active here.
Class: Metabolism > Carbohydrate metabolism

The citrate cycle (TCA cycle, Krebs cycle) is an important aerobic pathway for the final steps of the oxidation of carbohydrates and fatty acids. The cycle starts with acetyl-CoA, the activated form of acetate, derived from glycolysis and pyruvate oxidation for carbohydrates and from beta oxidation of fatty acids. The two-carbon acetyl group in acetyl-CoA is transferred to the four-carbon compound of oxaloacetate to form the six-carbon compound of citrate. In a series of reactions two carbons in citrate are oxidized to CO2 and the reaction pathway supplies NADH for use in the oxidative phosphorylation and other metabolic processes. The pathway also supplies important precursor metabolites including 2-oxoglutarate. At the end of the cycle the remaining four-carbon part is transformed back to oxaloacetate. According to the genome sequence data, many organisms seem to lack genes for the full cycle, but contain genes for specific segments.

## Citrate cycle (TCA cycle, Krebs cycle) (module M00009, complete in this genome)
(1) Acetyl-CoA + Oxaloacetate <=> Citrate. Citrate + CoA <=> Acetyl-CoA + H2O + Oxaloacetate (R00351, EC 2.3.3.1). Catalysed by citrate synthase: gltA (YpsIP31758_2886).
(2) Citrate <=> Isocitrate. Citrate <=> cis-Aconitate + H2O (R01325, EC 4.2.1.3). Catalysed by aconitate hydratase 2 / 2-methylisocitrate dehydratase: acnB (YpsIP31758_3359); aconitate hydratase A / 2-methylisocitrate dehydratase: acnA (YpsIP31758_1920). Then: Isocitrate <=> cis-Aconitate + H2O (R01900, EC 4.2.1.3). Catalysed by aconitate hydratase 2 / 2-methylisocitrate dehydratase: acnB; aconitate hydratase A / 2-methylisocitrate dehydratase: acnA. Alternatively: Citrate <=> Isocitrate (R01324, EC 4.2.1.3). Catalysed by aconitate hydratase 2 / 2-methylisocitrate dehydratase: acnB; aconitate hydratase A / 2-methylisocitrate dehydratase: acnA.
(3) Isocitrate => 2-Oxoglutarate. Isocitrate + NADP+ <=> Oxalosuccinate + NADPH + H+ (R01899, EC 1.1.1.42). Catalysed by isocitrate dehydrogenase: icd (YpsIP31758_1615). Then: Oxalosuccinate <=> 2-Oxoglutarate + CO2 (R00268, EC 1.1.1.42). Catalysed by isocitrate dehydrogenase: icd. Alternatively: Isocitrate + NADP+ <=> 2-Oxoglutarate + CO2 + NADPH + H+ (R00267, EC 1.1.1.42). Catalysed by isocitrate dehydrogenase: icd.
(4) 2-Oxoglutarate + Enzyme N6-(lipoyl)lysine => [Dihydrolipoyllysine-residue succinyltransferase] S-succinyldihydrolipoyllysine. 2-Oxoglutarate + Thiamin diphosphate <=> 3-Carboxy-1-hydroxypropyl-ThPP + CO2 (R00621, EC 1.2.4.2). Catalysed by 2-oxoglutarate dehydrogenase E1 component: sucA (YpsIP31758_2881). Then: 3-Carboxy-1-hydroxypropyl-ThPP + Enzyme N6-(lipoyl)lysine <=> [Dihydrolipoyllysine-residue succinyltransferase] S-succinyldihydrolipoyllysine + Thiamin diphosphate (R03316, EC 1.2.4.2). Catalysed by 2-oxoglutarate dehydrogenase E1 component: sucA. Alternatively: 2-Oxoglutarate + Enzyme N6-(lipoyl)lysine <=> [Dihydrolipoyllysine-residue succinyltransferase] S-succinyldihydrolipoyllysine + CO2 (R01700, EC 1.2.4.2). Catalysed by 2-oxoglutarate dehydrogenase E1 component: sucA.
(5) [Dihydrolipoyllysine-residue succinyltransferase] S-succinyldihydrolipoyllysine <=> Succinyl-CoA + Enzyme N6-(dihydrolipoyl)lysine. Succinyl-CoA + Enzyme N6-(dihydrolipoyl)lysine <=> CoA + [Dihydrolipoyllysine-residue succinyltransferase] S-succinyldihydrolipoyllysine (R02570, EC 2.3.1.61). Catalysed by 2-oxoglutarate dehydrogenase E2 component (dihydrolipoamide succinyltransferase): sucB (YpsIP31758_2880).
(6) Enzyme N6-(dihydrolipoyl)lysine <=> Enzyme N6-(lipoyl)lysine. Enzyme N6-(dihydrolipoyl)lysine + NAD+ <=> Enzyme N6-(lipoyl)lysine + NADH + H+ (R07618, EC 1.8.1.4). Catalysed by dihydrolipoyl dehydrogenase: YpsIP31758_0135, lpdA (YpsIP31758_3360).
(7) Succinyl-CoA <=> Succinate. ATP + Succinate + CoA <=> ADP + Orthophosphate + Succinyl-CoA (R00405, EC 6.2.1.5). Catalysed by succinyl-CoA synthetase alpha subunit: sucD (YpsIP31758_2878); succinyl-CoA synthetase beta subunit: sucC (YpsIP31758_2879).
(8) Succinate <=> Fumarate. Quinone + Succinate <=> Hydroquinone + Fumarate (R02164, EC 1.3.5.1). Catalysed by succinate dehydrogenase flavoprotein subunit: sdhA (YpsIP31758_2883); succinate dehydrogenase iron-sulfur subunit: sdhB (YpsIP31758_2882); succinate dehydrogenase cytochrome b subunit: sdhC (YpsIP31758_2885); succinate dehydrogenase membrane anchor subunit: sdhD (YpsIP31758_2884); succinate dehydrogenase flavoprotein subunit: frdA (YpsIP31758_3667); succinate dehydrogenase iron-sulfur subunit: frdB (YpsIP31758_3668); succinate dehydrogenase subunit C: frdC (YpsIP31758_3669); succinate dehydrogenase subunit D: frdD (YpsIP31758_3670).
(9) Fumarate <=> (S)-Malate. (S)-Malate <=> Fumarate + H2O (R01082, EC 4.2.1.2). Catalysed by fumarate hydratase, class I: YpsIP31758_3271; fumarate hydratase, class II: fumC (YpsIP31758_1873).
(10) (S)-Malate <=> Oxaloacetate. (S)-Malate + NAD+ <=> Oxaloacetate + NADH + H+ (R00342, EC 1.1.1.37). Catalysed by malate dehydrogenase: mdh (YpsIP31758_3616).

## Pyruvate oxidation, pyruvate => acetyl-CoA (module M00307, complete in this genome)
(1) Pyruvate + Thiamin diphosphate => 2-(alpha-Hydroxyethyl)thiamine diphosphate. Pyruvate + Thiamin diphosphate <=> 2-(alpha-Hydroxyethyl)thiamine diphosphate + CO2 (R00014, EC 1.2.4.1). Catalysed by pyruvate dehydrogenase E1 component: aceE (YpsIP31758_3363).
(2) 2-(alpha-Hydroxyethyl)thiamine diphosphate + Enzyme N6-(lipoyl)lysine <=> [Dihydrolipoyllysine-residue acetyltransferase] S-acetyldihydrolipoyllysine + Thiamin diphosphate (R03270, EC 1.2.4.1). Catalysed by pyruvate dehydrogenase E1 component: aceE.
(3) [Dihydrolipoyllysine-residue acetyltransferase] S-acetyldihydrolipoyllysine <=> Acetyl-CoA + Enzyme N6-(dihydrolipoyl)lysine. Acetyl-CoA + Enzyme N6-(dihydrolipoyl)lysine <=> CoA + [Dihydrolipoyllysine-residue acetyltransferase] S-acetyldihydrolipoyllysine (R02569, EC 2.3.1.12). Catalysed by pyruvate dehydrogenase E2 component (dihydrolipoyllysine-residue acetyltransferase): aceF (YpsIP31758_3362).
- Alternative to steps 1-3: Pyruvate => Acetyl-CoA. Pyruvate + CoA + NAD+ <=> Acetyl-CoA + CO2 + NADH + H+ (R00209, EC 1.2.1.104). Catalysed by pyruvate dehydrogenase E1 component: aceE; dihydrolipoyl dehydrogenase: YpsIP31758_0135, lpdA; pyruvate dehydrogenase E2 component (dihydrolipoyllysine-residue acetyltransferase): aceF. Alternatively: 2 Reduced ferredoxin + Acetyl-CoA + CO2 + 2 H+ <=> 2 Oxidized ferredoxin + Pyruvate + CoA (R01196, EC 1.2.7.1). Catalysed by pyruvate-ferredoxin/flavodoxin oxidoreductase: YpsIP31758_1803. Alternatively: Pyruvate + CoA + Oxidized flavodoxin <=> Acetyl-CoA + CO2 + Reduced flavodoxin (R10866, EC 1.2.8.1). Catalysed by pyruvate-ferredoxin/flavodoxin oxidoreductase: YpsIP31758_1803.
(4) Enzyme N6-(dihydrolipoyl)lysine <=> Enzyme N6-(lipoyl)lysine. Reaction R07618 (YpsIP31758_0135, lpdA), as in step 6 of module M00009.

## Further reactions
- Oxaloacetate => Phosphoenolpyruvate. ATP + Oxaloacetate <=> ADP + Phosphoenolpyruvate + CO2 (R00341, EC 4.1.1.49). Catalysed by phosphoenolpyruvate carboxykinase (ATP): pckA (YpsIP31758_3978).

## Compounds on the reference map, across all species
Pyruvate; Acetyl-CoA; 2-Oxoglutarate; Oxaloacetate; Succinate; Thiamin diphosphate; Phosphoenolpyruvate; Succinyl-CoA; Fumarate; (S)-Malate; Citrate; Isocitrate; cis-Aconitate; 2-(alpha-Hydroxyethyl)thiamine diphosphate; Oxalosuccinate; 3-Carboxy-1-hydroxypropyl-ThPP; Enzyme N6-(lipoyl)lysine; Enzyme N6-(dihydrolipoyl)lysine; [Dihydrolipoyllysine-residue succinyltransferase] S-succinyldihydrolipoyllysine; [Dihydrolipoyllysine-residue acetyltransferase] S-acetyldihydrolipoyllysine

## Modules complete in this genome
- Citrate cycle, first carbon oxidation, oxaloacetate => 2-oxoglutarate (M00010)
- Citrate cycle, second carbon oxidation, 2-oxoglutarate => oxaloacetate (M00011)
- Gluconeogenesis, oxaloacetate => fructose-6P (M00003)
- Citrate cycle (TCA cycle, Krebs cycle) (M00009)
- Pyruvate oxidation, pyruvate => acetyl-CoA (M00307)

## Related pathways
- Glycolysis / Gluconeogenesis; Ascorbate and aldarate metabolism; Fatty acid biosynthesis; Fatty acid degradation; Oxidative phosphorylation; Arginine biosynthesis; Alanine, aspartate and glutamate metabolism; Valine, leucine and isoleucine degradation; Tyrosine metabolism; D-Amino acid metabolism; Glyoxylate and dicarboxylate metabolism
